Organism: Paucimonas lemoignei. Proteins placed by automatic annotation (unreviewed entries).

Sub-pathway: UDP-alpha-D-glucuronate from UDP-alpha-D-glucose
Step 1 of 1: UDP-glucose 6-dehydrogenase (EC 1.1.1.22). Genes: EDC30_102302 (A0A4R3I0Q9)
  UDP-alpha-D-glucose + 2 NAD(+) + H2O = UDP-alpha-D-glucuronate + 2 NADH + 3 H(+) [RHEA:23596]

Pathway: UDP-alpha-D-glucuronate biosynthesis (nucleotide-sugar biosynthesis) in Paucimonas lemoignei.
